# Chromatin organisation > post-translational histone modification > PRC1 bifunctional histone ubiquitination and methylation reader complex

Organism: Spirodela polyrhiza
Source: MapMan bin assignment (PLAZA 5.0)

Chromatin organisation > post-translational histone modification > PRC1 bifunctional histone ubiquitination and methylation reader complex > core components (6):
- Spipo11G0000400
- Spipo12G0014900
- Spipo14G0047800
- Spipo24G0019200
- Spipo2G0058300
- Spipo7G0025600

Chromatin organisation > post-translational histone modification > PRC1 bifunctional histone ubiquitination and methylation reader complex > associated factors (13):
- Spipo0G0081700
- Spipo10G0047200
- Spipo12G0007700
- Spipo13G0017300
- Spipo20G0011600
- Spipo22G0024800
- Spipo29G0017700
- Spipo4G0001900
- Spipo4G0081400
- Spipo5G0026900
- Spipo6G0065200
- Spipo7G0001600
- Spipo9G0049300

Identifier: 12.3.6
Parent bin: Chromatin organisation > post-translational histone modification
Child terms with annotated genes: Chromatin organisation > post-translational histone modification > PRC1 bifunctional histone ubiquitination and methylation reader complex > core components (6); Chromatin organisation > post-translational histone modification > PRC1 bifunctional histone ubiquitination and methylation reader complex > associated factors (13)
